Organism: Arthrobacter subterraneus. Proteins placed by automatic annotation (unreviewed entries).

Sub-pathway: UDP-N-acetyl-alpha-D-glucosamine from N-acetyl-alpha-D-glucosamine 1-phosphate
Step 1 of 1: UDP-N-acetylglucosamine diphosphorylase (EC 2.7.7.23); glucosamine-1-phosphate N-acetyltransferase (EC 2.3.1.157). Genes: glmU (SAMN04488693_10843, A0A1G8J7A2)
  N-acetyl-alpha-D-glucosamine 1-phosphate + UTP + H(+) = UDP-N-acetyl-alpha-D-glucosamine + diphosphate [RHEA:13509]
  alpha-D-glucosamine 1-phosphate + acetyl-CoA = N-acetyl-alpha-D-glucosamine 1-phosphate + CoA + H(+) [RHEA:13725]

Pathway: UDP-N-acetyl-alpha-D-glucosamine biosynthesis (nucleotide-sugar biosynthesis) in Arthrobacter subterraneus.
